A KEGG organism pathway
Organism: Acinetobacter tibetensis (Prokaryotes > Bacteria > other Gammaproteobacteria > Acinetobacter)
Derived from the reference map by orthology, which does not show that the pathway is active here.

Genes:
* M5E07_11590: 5-formyltetrahydrofolate cyclo-ligase [K01934; EC 6.3.3.2]
* M5E07_13825: dihydrofolate reductase [K00287; EC 1.5.1.3]
* M5E07_10880: serine hydroxymethyltransferase [K00600; EC 2.1.2.1]
* thyA (M5E07_13820): thymidylate synthase [K00560; EC 2.1.1.45]
* metH (M5E07_04700): methionine synthase [K00548; EC 2.1.1.13]

The pathway described above: Folate transport and metabolism - Acinetobacter tibetensis
KEGG pathway atz04981
Class: Organismal Systems > Digestive system
